Organism: Acetobacter orientalis. Proteins placed by automatic annotation (unreviewed entries).

Sub-pathway: phosphatidylglycerol from CDP-diacylglycerol
Step 2 of 2: phosphatidylglycerophosphatase (EC 3.1.3.27). Genes: Abor_024_204 (A0A2Z5ZDP5)
  a 1,2-diacyl-sn-glycero-3-phospho-(1'-sn-glycero-3'-phosphate) + H2O = a 1,2-diacyl-sn-glycero-3-phospho-(1'-sn-glycerol) + phosphate [RHEA:33751]

Pathway: phosphatidylglycerol biosynthesis (phospholipid metabolism) in Acetobacter orientalis.
